Path2Models BMID000000140260: One carbon pool by folate
Organism: Novosphingobium sp. PP1Y
22 reactions and 30 genes.
The model assigns no subsystems; reactions are grouped by the KEGG pathway of their KEGG reaction, so a group may be only a fragment of its pathway. Arrows are two-way because the pipeline did not curate directions.

- (6R)-5,10-methylenetetrahydrofolate + dUMP <=> dTMP + dihydrofolate(2-) in the intracellular. 5,10-Methylenetetrahydrofolate:dUMP C-methyltransferase (EC 2.1.1.45), encoded by PP1Y_AT28856 or MetaCyc_GJD2_2742_MONOMER.
- H(+) + dihydrofolate(2-) + NADPH <=> NADP(+) + (6S)-5,6,7,8-tetrahydrofolate in the intracellular. 5,6,7,8-tetrahydrofolate:NADP+ oxidoreductase (EC 1.5.1.3), encoded by MetaCyc_GJD2_71_MONOMER.
- H(+) + (6R)-5,10-methylenetetrahydrofolate + NADPH <=> 5-methyltetrahydrofolate(2-) + NADP(+) in the intracellular. 5-methyltetrahydrofolate:NADP+ oxidoreductase (EC 1.5.1.20, 1.7.99.5), encoded by PP1Y_AT35031 or PP1Y_Mpl6672.
- L-methionine zwitterion + (6S)-5,6,7,8-tetrahydrofolate <=> homocysteine zwitterion + 5-methyltetrahydrofolate(2-) in the intracellular. 5-Methyltetrahydrofolate:L-homocysteine S-methyltransferase (EC 2.1.1.13, 2.1.1.14), encoded by PP1Y_AT35039 or PP1Y_AT35050 or PP1Y_Mpl6720 or MetaCyc_GJD2_3308_MONOMER or MetaCyc_GJD2_3310_MONOMER.
- H(+) + NADH(2-) + (6R)-5,10-methylenetetrahydrofolate <=> 5-methyltetrahydrofolate(2-) + NAD(+) in the intracellular. 5-methyltetrahydrofolate:NAD+ oxidoreductase (EC 1.5.1.20), encoded by PP1Y_AT35031 or PP1Y_Mpl6672 or MetaCyc_GJD2_4082_MONOMER or MetaCyc_GJD2_3307_MONOMER.
- 2 H(+) + 2 reduced ferredoxin + (6R)-5,10-methylenetetrahydrofolate <=> 2 oxidized ferredoxin + 5-methyltetrahydrofolate(2-) in the intracellular. 5-methyltetrahydrofolate:ferredoxin oxidoreductase (EC 1.5.7.1), encoded by PP1Y_AT35031 or PP1Y_Mpl6672.
- H(+) + 5-methyltetrahydrofolate(2-) + dimethyl sulfide <=> trimethylsulfonium + (6S)-5,6,7,8-tetrahydrofolate in the intracellular. Trimethylsulfonium:tetrahydrofolate N-methyltransferase (EC 2.1.1.19), no gene assigned.
- H(+) + N(2)-formyl-N(1)-(5-phospho-D-ribosyl)glycinamide(2-) + (6S)-5,6,7,8-tetrahydrofolate <=> 10-formyltetrahydrofolate(2-) + N(1)-(5-phospho-D-ribosyl)glycinamide(1-) in the intracellular. 10-Formyltetrahydrofolate:5'-phosphoribosylglycinamide formyltransferase (EC 2.1.2.2), encoded by PP1Y_AT20489 or PP1Y_AT2148 or MetaCyc_GJD2_1980_MONOMER.
- 10-formyltetrahydrofolate(2-) + 5-amino-1-(5-phospho-D-ribosyl)imidazole-4-carboxamide(2-) <=> 5-formamido-1-(5-phospho-D-ribosyl)imidazole-4-carboxamide(2-) + (6S)-5,6,7,8-tetrahydrofolate in the intracellular. 10-Formyltetrahydrofolate:5'-phosphoribosyl-5-amino-4-imidazolecarboxamide formyltransferase (EC 2.1.2.3), encoded by PP1Y_AT2148 or PP1Y_AT20489 or MetaCyc_GJD2_213_MONOMER.
- (6R)-5,10-methylenetetrahydrofolate + H2O + glycine <=> L-serine + (6S)-5,6,7,8-tetrahydrofolate in the intracellular. 5,10-Methylenetetrahydrofolate:glycine hydroxymethyltransferase (EC 2.1.2.1), encoded by PP1Y_AT24830 or PP1Y_AT27970 or MetaCyc_GJD2_2348_MONOMER.
- NH4(+) + dihydrolipoylprotein + (6R)-5,10-methylenetetrahydrofolate <=> (6S)-5,6,7,8-tetrahydrofolate + S(8)-aminomethyldihydrolipoylprotein in the intracellular. S-aminomethyldihydrolipoylprotein:(6S)-tetrahydrofolate aminomethyltransferase (ammonia-forming) (EC 2.1.2.10), encoded by PP1Y_AT27970 or PP1Y_AT24830.
- H2O + 10-formyltetrahydrofolate(2-) <=> H(+) + formate + (6S)-5,6,7,8-tetrahydrofolate in the intracellular. 10-Formyltetrahydrofolate amidohydrolase (EC 3.5.1.10), encoded by PP1Y_AT33582 or PP1Y_Mpl6662 or MetaCyc_GJD2_4081_MONOMER or MetaCyc_GJD2_3165_MONOMER.
- ATP + formate + (6S)-5,6,7,8-tetrahydrofolate <=> 10-formyltetrahydrofolate(2-) + ADP + phosphate in the intracellular. Formate:tetrahydrofolate ligase (ADP-forming) (EC 3.5.4.9, 6.3.4.3), encoded by PP1Y_AT20489 or PP1Y_AT2148 or MetaCyc_GJD2_238_MONOMER.
- H2O + (6R)-5,10-methenyltetrahydrofolate <=> H(+) + 10-formyltetrahydrofolate(2-) in the intracellular. 5,10-Methenyltetrahydrofolate 5-hydrolase (decyclizing) (EC 3.5.4.9, 6.3.4.3), encoded by PP1Y_AT2411 or PP1Y_Mpl6393 or MetaCyc_GJD2_4057_MONOMER.
- (6S)-5,6,7,8-tetrahydrofolate + N-formylmethionyl-tRNA(fMet) <=> 10-formyltetrahydrofolate(2-) + Met-tRNA(Met) in the intracellular. 10-Formyltetrahydrofolate:L-methionyl-tRNA N-formyltransferase (EC 2.1.2.9), encoded by PP1Y_AT28319.
- H2O + N(1)-(5-phospho-D-ribosyl)glycinamide(1-) + (6R)-5,10-methenyltetrahydrofolate <=> 2 H(+) + N(2)-formyl-N(1)-(5-phospho-D-ribosyl)glycinamide(2-) + (6S)-5,6,7,8-tetrahydrofolate in the intracellular. R04326 (EC 2.1.2.2), encoded by PP1Y_AT20489.
- L-glutamate + 5-formimidoyltetrahydrofolate(2-) <=> N-formimidoyl-L-glutamate(1-) + (6S)-5,6,7,8-tetrahydrofolate in the intracellular. 5-Formiminotetrahydrofolate:L-glutamate N-formiminotransferase (EC 2.1.2.5, 4.3.1.4), encoded by PP1Y_AT17591.
- D-alanine zwitterion + (6R)-5,10-methylenetetrahydrofolate + H2O <=> 2-methylserine zwitterion + (6S)-5,6,7,8-tetrahydrofolate in the intracellular. 5,10-Methylenetetrahydrofolate:D-alanine 2-hydroxymethyltransferase (EC 2.1.2.7), encoded by PP1Y_AT24830 or PP1Y_AT27970.
- (6R)-5,10-methylenetetrahydrofolate + NAD(+) <=> NADH(2-) + (6R)-5,10-methenyltetrahydrofolate in the intracellular. 5,10-methylenetetrahydrofolate:NAD+ oxidoreductase (EC 1.5.1.15, 1.5.1.5), encoded by PP1Y_AT2411 or PP1Y_Mpl6393 or MetaCyc_GJD2_238_MONOMER.
- (6R)-5,10-methylenetetrahydrofolate + NADP(+) <=> (6R)-5,10-methenyltetrahydrofolate + NADPH in the intracellular. 5,10-methylenetetrahydrofolate:NADP+ oxidoreductase (EC 1.5.1.5), encoded by PP1Y_AT2411 or PP1Y_Mpl6393 or MetaCyc_GJD2_4057_MONOMER or MetaCyc_GJD2_238_MONOMER.
- H(+) + ATP + 5-Formyltetrahydrofolate <=> H(+) + (6R)-5,10-methenyltetrahydrofolate + ADP + phosphate in the intracellular. 5-Formyltetrahydrofolate cyclo-ligase (ADP-forming) (EC 6.3.3.2), encoded by PP1Y_AT28800.
- H2O + (6R)-5,10-methenyltetrahydrofolate <=> H(+) + 5-Formyltetrahydrofolate in the intracellular. S-Aminomethyldihydrolipoylprotein:(6S)-tetrahydrofolate aminomethyltransferase (ammonia-forming) (EC 2.1.2.10), encoded by PP1Y_AT27970.

Genes: PP1Y_AT20489, PP1Y_AT2148, MetaCyc_GJD2_1980_MONOMER, MetaCyc_GJD2_213_MONOMER, PP1Y_AT28856, MetaCyc_GJD2_2742_MONOMER, PP1Y_AT24830, PP1Y_AT27970, MetaCyc_GJD2_2348_MONOMER, PP1Y_AT35039, PP1Y_AT35050, PP1Y_Mpl6720, MetaCyc_GJD2_3308_MONOMER, MetaCyc_GJD2_3310_MONOMER, PP1Y_AT33582, PP1Y_Mpl6662, MetaCyc_GJD2_4081_MONOMER, MetaCyc_GJD2_3165_MONOMER, PP1Y_AT35031, PP1Y_Mpl6672, MetaCyc_GJD2_4082_MONOMER, MetaCyc_GJD2_3307_MONOMER, PP1Y_AT2411, PP1Y_Mpl6393, MetaCyc_GJD2_4057_MONOMER, MetaCyc_GJD2_238_MONOMER, PP1Y_AT28800, PP1Y_AT28319, PP1Y_AT17591, MetaCyc_GJD2_71_MONOMER